Organism: Actinacidiphila glaucinigra. Proteins placed by automatic annotation (unreviewed entries).

Sub-pathway: 2-amino-4-hydroxy-6-hydroxymethyl-7,8-dihydropteridine diphosphate from 7,8-dihydroneopterin triphosphate
Step 3 of 4: dihydroneopterin aldolase (EC 4.1.2.25). Genes: SAMN05216252_102402 (A0A239B665)
  7,8-dihydroneopterin = 6-hydroxymethyl-7,8-dihydropterin + glycolaldehyde [RHEA:10540]
Step 4 of 4: 2-amino-4-hydroxy-6-hydroxymethyldihydropteridine diphosphokinase (EC 2.7.6.3). Genes: SAMN05216252_102401 (A0A239B653)
  6-hydroxymethyl-7,8-dihydropterin + ATP = (7,8-dihydropterin-6-yl)methyl diphosphate + AMP + H(+) [RHEA:11412]

Sub-pathway: 7,8-dihydrofolate from 2-amino-4-hydroxy-6-hydroxymethyl-7,8-dihydropteridine diphosphate and 4-aminobenzoate
Step 1 of 2: dihydropteroate synthase (EC 2.5.1.15). Genes: SAMN05216252_102404 (A0A239B7Y3)
  (7,8-dihydropterin-6-yl)methyl diphosphate + 4-aminobenzoate = 7,8-dihydropteroate + diphosphate [RHEA:19949]

Not placed at a step:
Other members. Genes: SAMN05216252_106139 (A0A239EU02)

Pathway: tetrahydrofolate biosynthesis (cofactor biosynthesis) in Actinacidiphila glaucinigra.
